Organism: Pseudomonas aeruginosa UCBPP-PA14. Proteins placed by automatic annotation (unreviewed entries).

Member: D-alanine--D-alanine ligase (EC 6.3.2.4). Genes: ddlB (PA14_57320, A0A0H2ZFL3), ddlA (PA14_09600, A0A0H2ZG97)
  2 D-alanine + ATP = D-alanyl-D-alanine + ADP + phosphate + H(+) [RHEA:11224]
Member: UDP-N-acetylmuramate dehydrogenase (EC 1.3.1.98). Genes: murB (PA14_25550, A0A0H2ZD69)
  UDP-N-acetyl-alpha-D-muramate + NADP(+) = UDP-N-acetyl-3-O-(1-carboxyvinyl)-alpha-D-glucosamine + NADPH + H(+) [RHEA:12248]
Member: UDP-N-acetylmuramoyl-L-alanine--D-glutamate ligase (EC 6.3.2.9). Genes: murD (PA14_57370, A0A0H2ZGX6)
  UDP-N-acetyl-alpha-D-muramoyl-L-alanine + D-glutamate + ATP = UDP-N-acetyl-alpha-D-muramoyl-L-alanyl-D-glutamate + ADP + phosphate + H(+) [RHEA:16429]
Member: UDP-N-acetylmuramoyl-L-alanyl-D-glutamate--2,6-diaminopimelate ligase (EC 6.3.2.13). Genes: murE (PA14_57410, A0A0H2ZGP8)
  UDP-N-acetyl-alpha-D-muramoyl-L-alanyl-D-glutamate + meso-2,6-diaminopimelate + ATP = UDP-N-acetyl-alpha-D-muramoyl-L-alanyl-gamma-D-glutamyl-meso-2,6-diaminopimelate + ADP + phosphate + H(+) [RHEA:23676]
Member: peptidoglycan glycosyltransferase (EC 2.4.99.28). Genes: rodA (PA14_12070, A0A0H2ZFR6), ftsW (PA14_57360, A0A0H2ZGG8), mrcB (PA14_62200, A0A0H2ZHP9), ponA (PA14_66670, A0A0H2ZIP9), mtgA (PA14_04950, A0A0H2ZKT9)
  [GlcNAc-(1->4)-Mur2Ac(oyl-L-Ala-gamma-D-Glu-L-Lys-D-Ala-D-Ala)](n)-di-trans,octa-cis-undecaprenyl diphosphate + beta-D-GlcNAc-(1->4)-Mur2Ac(oyl-L-Ala-gamma-D-Glu-L-Lys-D-Ala-D-Ala)-di-trans,octa-cis-undecaprenyl diphosphate = [GlcNAc-(1->4)-Mur2Ac(oyl-L-Ala-gamma-D-Glu-L-Lys-D-Ala-D-Ala)](n+1)-di-trans,octa-cis-undecaprenyl diphosphate + di-trans,octa-cis-undecaprenyl diphosphate + H(+) [RHEA:23708]
Member: UDP-N-acetylmuramoyl-tripeptide--D-alanyl-D-alanine ligase (EC 6.3.2.10). Genes: murF (PA14_57390, A0A0H2ZGN5)
  D-alanyl-D-alanine + UDP-N-acetyl-alpha-D-muramoyl-L-alanyl-gamma-D-glutamyl-meso-2,6-diaminopimelate + ATP = UDP-N-acetyl-alpha-D-muramoyl-L-alanyl-gamma-D-glutamyl-meso-2,6-diaminopimeloyl-D-alanyl-D-alanine + ADP + phosphate + H(+) [RHEA:28374]
Other members. Genes: PA14_54810 (A0A0H2Z6J6), pbpC (PA14_35190, A0A0H2ZAW5), erfK (PA14_27180, A0A0H2ZCT9), pbpA (PA14_12060, A0A0H2ZEK5), PA14_15840 (A0A0H2ZF55), dacC (PA14_12100, A0A0H2ZFH3), mviN (PA14_60390, A0A0H2ZHD6), ftsI (PA14_57425, A0A0H2ZLI8)

Pathway: peptidoglycan biosynthesis (cell wall biogenesis) in Pseudomonas aeruginosa UCBPP-PA14.
